Tricarboxylic acid cycle in Salinicoccus hispanicus

Class: Carbohydrate metabolism. Proteins placed by automatic annotation (unreviewed entries).

Sub-pathway: (S)-malate from fumarate
Step 1 of 1: fumarate hydratase (EC 4.2.1.2). Genes: fumC (GQ671_04670, A0A6N8TXW6)
  (S)-malate = fumarate + H2O [RHEA:12460]

Sub-pathway: oxaloacetate from (S)-malate (quinone route)
Step 1 of 1: malate dehydrogenase (quinone) (EC 1.1.5.4). Genes: mqo (GQ671_08120, A0A6N8U0E3), mqo (GQ671_10540, A0A6N8U0V5)
  (S)-malate + a quinone = a quinol + oxaloacetate [RHEA:46012]

Sub-pathway: isocitrate from oxaloacetate
Step 1 of 2: citrate synthase (unknown stereospecificity) (EC 2.3.3.16); citrate (Si)-synthase (EC 2.3.3.1). Genes: GQ671_03860 (A0A6N8TWW9)
  oxaloacetate + acetyl-CoA + H2O = citrate + CoA + H(+) [RHEA:16845]
Step 2 of 2: aconitate hydratase (EC 4.2.1.3); 2-methylisocitrate dehydratase (EC 4.2.1.99). Genes: acnA (GQ671_03470, A0A6N8TWR5), GQ671_07150 (A0A6N8U3M9)
  citrate = D-threo-isocitrate [RHEA:10336]
  (2S,3R)-3-hydroxybutane-1,2,3-tricarboxylate = 2-methyl-cis-aconitate + H2O [RHEA:17941]

Sub-pathway: succinate from succinyl-CoA (ligase route)
Step 1 of 1: succinate--CoA ligase (ADP-forming) (EC 6.2.1.5); succinate--CoA ligase (GDP-forming) (EC 6.2.1.4). Genes: sucD (GQ671_00980, A0A6N8TWT7), sucC (GQ671_00975, A0A6N8U1A2)
  succinate + ATP + CoA = succinyl-CoA + ADP + phosphate [RHEA:17661]
  GTP + succinate + CoA = succinyl-CoA + GDP + phosphate [RHEA:22120]
